# Chromatin organisation > chromatin structure > structure modulation

Organism: Cenchrus purpureus
Source: MapMan bin assignment (PLAZA 5.0)

Chromatin organisation > chromatin structure > structure modulation > regulatory factor (DEK) (10):
GWHGAORA046036, GWHGAORA018784, GWHGAORA056325, GWHGAORA027902, GWHGAORA030380, GWHGAORA018786, GWHGAORA051831, GWHGAORA030370, GWHGAORA046028, GWHGAORA051833

Identifier: 12.1.4
Parent bin: Chromatin organisation > chromatin structure
Child terms with annotated genes: Chromatin organisation > chromatin structure > structure modulation > regulatory factor (DEK) (10)
